MapMan bin: Protein homeostasis > ubiquitin-proteasome system > ubiquitin-fold protein conjugation > Cullin-based ubiquitylation complexes > SKP1-CUL1-FBX (SCF) E3 ubiquitin ligase complexes > target protein binding component SKP1/ASK1
Species: Calamus simplicifolius
Database: MapMan bin assignment (PLAZA 5.0)
Identifier: 19.2.2.8.1.2
Parent bin: Protein homeostasis > ubiquitin-proteasome system > ubiquitin-fold protein conjugation > Cullin-based ubiquitylation complexes > SKP1-CUL1-FBX (SCF) E3 ubiquitin ligase complexes

Genes assigned to this bin (49):
CALSI_Maker00003317, CALSI_Maker00038586, CALSI_Maker00036163, CALSI_Maker00033434, CALSI_Maker00003335, CALSI_Maker00048150, CALSI_Maker00010552, CALSI_Maker00008489, CALSI_Maker00009305, CALSI_Maker00040743, CALSI_Maker00008037, CALSI_Maker00028869, CALSI_Maker00033529, CALSI_Maker00038554, CALSI_Maker00012393, CALSI_Maker00003322, CALSI_Maker00019853, CALSI_Maker00003323, CALSI_Maker00009310, CALSI_Maker00003336, CALSI_Maker00032666, CALSI_Maker00003328, CALSI_Maker00003311, CALSI_Maker00016838, CALSI_Maker00041013,
CALSI_Maker00003330, CALSI_Maker00006616, CALSI_Maker00040733, CALSI_Maker00020481, CALSI_Maker00003332, CALSI_Maker00028878, CALSI_Maker00006688, CALSI_Maker00028862, CALSI_Maker00009294, CALSI_Maker00041017, CALSI_Maker00045325, CALSI_Maker00009311, CALSI_Maker00016832, CALSI_Maker00020482, CALSI_Maker00003313, CALSI_Maker00038583, CALSI_Maker00032660, CALSI_Maker00048162, CALSI_Maker00009306, CALSI_Maker00003316, CALSI_Maker00006623, CALSI_Maker00009664, CALSI_Maker00003318, CALSI_Maker00028873
